Organism: Sphingomonas sabuli. Proteins placed by automatic annotation (unreviewed entries).

Sub-pathway: isopentenyl diphosphate from 1-deoxy-D-xylulose 5-phosphate
Step 1 of 6: 1-deoxy-D-xylulose-5-phosphate reductoisomerase (EC 1.1.1.267). Genes: dxr (H8M03_02370, A0A7G9L3L8)
  2-C-methyl-D-erythritol 4-phosphate + NADP(+) = 1-deoxy-D-xylulose 5-phosphate + NADPH + H(+) [RHEA:13717]
Step 3 of 6: 4-(cytidine 5'-diphospho)-2-C-methyl-D-erythritol kinase (EC 2.7.1.148). Genes: ispE (H8M03_03365, A0A7G9L444)
  4-CDP-2-C-methyl-D-erythritol + ATP = 4-CDP-2-C-methyl-D-erythritol 2-phosphate + ADP + H(+) [RHEA:18437]
Step 4 of 6: 2-C-methyl-D-erythritol 2,4-cyclodiphosphate synthase (EC 4.6.1.12); 2-C-methyl-D-erythritol 4-phosphate cytidylyltransferase (EC 2.7.7.60). Genes: ispDF (H8M03_03235, A0A7G9L423)
  4-CDP-2-C-methyl-D-erythritol 2-phosphate = 2-C-methyl-D-erythritol 2,4-cyclic diphosphate + CMP [RHEA:23864]
  2-C-methyl-D-erythritol 4-phosphate + CTP + H(+) = 4-CDP-2-C-methyl-D-erythritol + diphosphate [RHEA:13429]
Step 5 of 6: (E)-4-hydroxy-3-methylbut-2-enyl-diphosphate synthase (flavodoxin) (EC 1.17.7.3). Genes: ispG (H8M03_09135, A0A7G9L0N5)
  (2E)-4-hydroxy-3-methylbut-2-enyl diphosphate + oxidized [flavodoxin] + H2O + 2 H(+) = 2-C-methyl-D-erythritol 2,4-cyclic diphosphate + reduced [flavodoxin] [RHEA:43604]
Step 6 of 6: 4-hydroxy-3-methylbut-2-enyl diphosphate reductase (EC 1.17.7.4). Genes: ispH (H8M03_01215, A0A7G9L314)
  dimethylallyl diphosphate + 2 oxidized [2Fe-2S]-[ferredoxin] + H2O = (2E)-4-hydroxy-3-methylbut-2-enyl diphosphate + 2 reduced [2Fe-2S]-[ferredoxin] + 2 H(+) [RHEA:24825]
  isopentenyl diphosphate + 2 oxidized [2Fe-2S]-[ferredoxin] + H2O = (2E)-4-hydroxy-3-methylbut-2-enyl diphosphate + 2 reduced [2Fe-2S]-[ferredoxin] + 2 H(+) [RHEA:24488]

Pathway: isopentenyl diphosphate biosynthesis via DXP pathway (isoprenoid biosynthesis) in Sphingomonas sabuli.
